Organism: Starkeya nomas. Proteins placed by automatic annotation (unreviewed entries).

Member: mannonate dehydratase (EC 4.2.1.8). Genes: uxuA (STARVERO_04048, A0A5S9Q419)
  D-mannonate = 2-dehydro-3-deoxy-D-gluconate + H2O [RHEA:20097]

Pathway: pentose and glucuronate interconversion (carbohydrate metabolism) in Starkeya nomas.
